Glycerol degradation via glycerol kinase pathway in Brucella neotomae 5K33

Class: Polyol metabolism. Proteins placed by automatic annotation (unreviewed entries).

Sub-pathway: sn-glycerol 3-phosphate from glycerol
Step 1 of 1: glycerol kinase (EC 2.7.1.30). Genes: glpK (BANG_02512, A0A7U8PW79)
  glycerol + ATP = sn-glycerol 3-phosphate + ADP + H(+) [RHEA:21644]
